Isopentenyl diphosphate biosynthesis via mevalonate pathway in Borreliella bissettiae DN127

Class: Isoprenoid biosynthesis. Proteins placed by automatic annotation (unreviewed entries).

Other members. Genes: mvk (BbiDN127_0699, G0AMC9)
